# Cationic antimicrobial peptide (CAMP) resistance - Agreia sp. COWG
KEGG pathway agx01503
Organism: Agreia sp. COWG (Prokaryotes > Bacteria > Actinomycetota > Agreia)
Projected from a reference pathway through KEGG orthologs, so not all of it need apply to this organism.
Class: Human Diseases > Drug resistance: antimicrobial

[Genes]
- cypB (AGREI_0011): Peptidyl-prolyl cis-trans isomerase [K03767; EC 5.2.1.8]
- AGREI_0514: conserved membrane protein of unknown function [K14205; EC 2.3.2.3]
